L-methionine biosynthesis via de novo pathway in Novosphingobium resinovorum

Class: Amino-acid biosynthesis. Proteins placed by automatic annotation (unreviewed entries).

Sub-pathway: L-homocysteine from O-succinyl-L-homoserine
Step 1 of 1. Genes: metZ (BES08_08025, A0A031K1D7)
  O-succinyl-L-homoserine + hydrogen sulfide = L-homocysteine + succinate [RHEA:27826]

Sub-pathway: L-homoserine from L-aspartate
Step 1 of 3: aspartate kinase (EC 2.7.2.4). Genes: BES08_16865 (A0A1D8A828)
  L-aspartate + ATP = 4-phospho-L-aspartate + ADP [RHEA:23776]
Step 2 of 3: aspartate-semialdehyde dehydrogenase (EC 1.2.1.11). Genes: asd (BES08_01740, A0A031K5N5), asd (BES08_11225, A0A1D8A570)
  L-aspartate 4-semialdehyde + phosphate + NADP(+) = 4-phospho-L-aspartate + NADPH + H(+) [RHEA:24284]

Sub-pathway: L-methionine from L-homocysteine (MetH route)
Step 1 of 1: methionine synthase (EC 2.1.1.13). Genes: BES08_11270 (A0A1D8A593)
  (6S)-5-methyl-5,6,7,8-tetrahydrofolate + L-homocysteine = (6S)-5,6,7,8-tetrahydrofolate + L-methionine [RHEA:11172]

Sub-pathway: O-acetyl-L-homoserine from L-homoserine
Step 1 of 1: homoserine O-acetyltransferase (EC 2.3.1.31). Genes: metXA (BES08_16280, A0A031JXS5)
  L-homoserine + acetyl-CoA = O-acetyl-L-homoserine + CoA [RHEA:13701]

Not placed at a step:
Other members. Genes: BES08_15400 (A0A1D8A7C1)
